A KEGG organism pathway
Organism: Neorhizobium sp. SOG26 (Prokaryotes > Bacteria > Alphaproteobacteria > Neorhizobium)
The steps and any description are KEGG's general ones. This genome's genes are matched to them by orthology.

## Reaction sequence 1
Step 1: Uracil <=> 5,6-Dihydrouracil. 5,6-Dihydrouracil + NAD+ <=> Uracil + NADH + H+ (R00977, EC 1.3.1.1). Catalysed by dihydropyrimidine dehydrogenase (NAD+) subunit PreT: CYG48_10035; dihydropyrimidine dehydrogenase (NAD+) subunit PreA: CYG48_10040.
Step 2: 5,6-Dihydrouracil <=> 3-Ureidopropionate. 5,6-Dihydrouracil + H2O <=> 3-Ureidopropionate (R02269, EC 3.5.2.2). Catalysed by dihydropyrimidinase: hydA (CYG48_10090), hydA (CYG48_17245).
Step 3: 3-Ureidopropionate <=> beta-Alanine. 3-Ureidopropionate + H2O <=> beta-Alanine + CO2 + Ammonia (R00905, EC 3.5.1.6). Catalysed by beta-ureidopropionase / N-carbamoyl-L-amino-acid hydrolase: CYG48_10080, CYG48_17425.
Step 4: New starting compound: Thymine => (R)-5,6-Dihydrothymine. (R)-5,6-Dihydrothymine + NAD+ <=> Thymine + NADH + H+ (R11026, EC 1.3.1.1). Catalysed by dihydropyrimidine dehydrogenase (NAD+) subunit PreT: CYG48_10035; dihydropyrimidine dehydrogenase (NAD+) subunit PreA: CYG48_10040.
Step 5: (R)-5,6-Dihydrothymine => (R)-3-Ureidoisobutyrate. (R)-5,6-Dihydrothymine + H2O <=> (R)-3-Ureidoisobutyrate (R03055, EC 3.5.2.2). Catalysed by dihydropyrimidinase: hydA.
Step 6: (R)-3-Ureidoisobutyrate => (R)-3-Amino-2-methylpropanoate. (R)-3-Ureidoisobutyrate + H2O <=> (R)-3-Amino-2-methylpropanoate + CO2 + Ammonia (R04666, EC 3.5.1.6). Catalysed by beta-ureidopropionase / N-carbamoyl-L-amino-acid hydrolase: CYG48_10080, CYG48_17425.

## Further reactions
Propenoyl-CoA <=> 3-Hydroxypropionyl-CoA. 3-Hydroxypropionyl-CoA <=> Propenoyl-CoA + H2O (R03045, EC 4.2.1.17). Catalysed by enoyl-CoA hydratase: CYG48_16570; 3-hydroxyacyl-CoA dehydrogenase / enoyl-CoA hydratase / 3-hydroxybutyryl-CoA epimerase: CYG48_00690.
3-Oxopropanoate => Acetyl-CoA. 3-Oxopropanoate + CoA + NAD+ <=> Acetyl-CoA + CO2 + NADH + H+ (R00705, EC 1.2.1.18, 1.2.1.27). Catalysed by malonate-semialdehyde dehydrogenase (acetylating) / methylmalonate-semialdehyde dehydrogenase: mmsA (CYG48_01405).
3-Oxopropanoate => Acetyl-CoA. 3-Oxopropanoate + CoA + NADP+ <=> Acetyl-CoA + CO2 + NADPH + H+ (R00706, EC 1.2.1.18). Catalysed by malonate-semialdehyde dehydrogenase (acetylating) / methylmalonate-semialdehyde dehydrogenase: mmsA.
3-Oxopropanoate <=> beta-Alanine. L-Alanine + 3-Oxopropanoate <=> Pyruvate + beta-Alanine (R00907, EC 2.6.1.18). Catalysed by beta-alanine--pyruvate transaminase: CYG48_09585.
Malonyl-CoA => Acetyl-CoA. Malonyl-CoA <=> Acetyl-CoA + CO2 (R00233, EC 4.1.1.9). Catalysed by malonyl-CoA decarboxylase: CYG48_20945.
3-Aminopropanal => beta-Alanine. 3-Aminopropanal + NAD+ + H2O <=> beta-Alanine + NADH + H+ (R00904, EC 1.2.1.3). Catalysed by aldehyde dehydrogenase (NAD+): CYG48_19160.
4-Aminobutyraldehyde => 4-Aminobutanoate. 4-Aminobutyraldehyde + NAD+ + H2O <=> 4-Aminobutanoate + NADH + H+ (R02549, EC 1.2.1.3). Catalysed by aldehyde dehydrogenase (NAD+): CYG48_19160.

Name of this pathway: beta-Alanine metabolism - Neorhizobium sp. SOG26
KEGG pathway neo00410
Class: Metabolism > Metabolism of other amino acids

## Modules complete in this genome
Pyrimidine degradation, uracil => beta-alanine, thymine => 3-aminoisobutanoate (M00046)
